UDP-alpha-D-xylose biosynthesis in Christiangramia salexigens

Class: Nucleotide-sugar biosynthesis. Proteins placed by automatic annotation (unreviewed entries).

Other members. Genes: LPB144_10530 (A0A1L3J6U3)
